Galactose metabolism in Acidovorax carolinensis

Class: Carbohydrate metabolism. Proteins placed by automatic annotation (unreviewed entries).

Member: UDP-glucose 4-epimerase (EC 5.1.3.2). Genes: CBP34_16000 (A0A240U625), CBP36_15625 (A0A240UF03)
  UDP-alpha-D-glucose = UDP-alpha-D-galactose [RHEA:22168]
